L-fucose degradation in Fermentimonas caenicola

Class: Carbohydrate degradation. Proteins placed by automatic annotation (unreviewed entries).

Sub-pathway: L-lactaldehyde and glycerone phosphate from L-fucose
Step 1 of 3: L-fucose isomerase (EC 5.3.1.25). Genes: fucI (ING2E5B_2254, A0A098C4Y9)
  L-fucose = L-fuculose [RHEA:17233]
